Pathway: Vitamin B6 metabolism - Lysobacter firmicutimachus
KEGG pathway lfh00750
Organism: Lysobacter firmicutimachus (Prokaryotes > Bacteria > other Gammaproteobacteria > Lysobacter)
Derived from the reference map by orthology, which does not show that the pathway is active here.
Only part of this genome's gene assignments is listed here.
Class: Metabolism > Metabolism of cofactors and vitamins

Pyridoxal phosphate biosynthesis, erythrose-4P => pyridoxal-P (module M00124, partly present)
1. D-Erythrose 4-phosphate <=> 4-Phospho-D-erythronate. Reaction R01825.
2. 4-Phospho-D-erythronate <=> 2-Oxo-3-hydroxy-4-phosphobutanoate. Reaction R04210.
3. 2-Oxo-3-hydroxy-4-phosphobutanoate <=> O-Phospho-4-hydroxy-L-threonine. O-Phospho-4-hydroxy-L-threonine + 2-Oxoglutarate <=> 2-Oxo-3-hydroxy-4-phosphobutanoate + L-Glutamate (R05085, EC 2.6.1.52). Catalysed by phosphoserine aminotransferase: serC (ABU614_16260).
4. O-Phospho-4-hydroxy-L-threonine => 2-Amino-3-oxo-4-phosphonooxybutyrate. O-Phospho-4-hydroxy-L-threonine + NAD+ <=> 2-Amino-3-oxo-4-phosphonooxybutyrate + NADH + H+ (R05681, EC 1.1.1.262). Catalysed by 4-hydroxythreonine-4-phosphate dehydrogenase: pdxA (ABU614_01530).
5. 2-Amino-3-oxo-4-phosphonooxybutyrate => 3-Amino-2-oxopropyl phosphate. 2-Amino-3-oxo-4-phosphonooxybutyrate <=> 3-Amino-2-oxopropyl phosphate + CO2 (R07406, EC 1.1.1.262). Catalysed by 4-hydroxythreonine-4-phosphate dehydrogenase: pdxA.
6. 3-Amino-2-oxopropyl phosphate => Pyridoxine phosphate. Reaction R05838.
7. Pyridoxine phosphate => Pyridoxal phosphate. Pyridoxine phosphate + Oxygen <=> Hydrogen peroxide + Pyridoxal phosphate (R00278, EC 1.4.3.5). Catalysed by pyridoxamine 5'-phosphate oxidase: pdxH (ABU614_23165).

Further reactions
- Pyridoxine <=> Pyridoxal. Pyridoxine + Oxygen <=> Pyridoxal + Hydrogen peroxide (R01711, EC 1.4.3.5). Catalysed by pyridoxamine 5'-phosphate oxidase: pdxH.
- Pyridoxamine phosphate => Pyridoxal phosphate. Pyridoxamine phosphate + H2O + Oxygen <=> Pyridoxal phosphate + Ammonia + Hydrogen peroxide (R00277, EC 1.4.3.5). Catalysed by pyridoxamine 5'-phosphate oxidase: pdxH.
- Pyridoxamine <=> Pyridoxal. Pyridoxamine + H2O + Oxygen <=> Pyridoxal + Ammonia + Hydrogen peroxide (R01710, EC 1.4.3.5). Catalysed by pyridoxamine 5'-phosphate oxidase: pdxH.
